Trehalose biosynthesis in Arachis hypogaea

Class: Glycan biosynthesis. Proteins placed by automatic annotation (unreviewed entries).

Member: trehalose-phosphatase (EC 3.1.3.12). Genes: Ahy_B10g102017 (A0A444X105), Ahy_B05g079031 (A0A444Z8U0), Ahy_B03g063423 (A0A444ZXA5), Ahy_B03g067375 (A0A445A6P0), Ahy_B02g057549 (A0A445ACE6), Ahy_B02g059018 (A0A445AFX7), Ahy_A10g050253 (A0A445B8V4), Ahy_A08g038056 (A0A445BSN4), Ahy_A08g038404 (A0A445BTC1), Ahy_A07g033538 (A0A445C9T8), Ahy_A07g034023 (A0A445CAR7), Ahy_A07g035647 (A0A445CE97), Ahy_A05g025835 (A0A445D9N1), Ahy_A03g011885 (A0A445DRZ9), Ahy_A03g015914 (A0A445E1L1)
  alpha,alpha-trehalose 6-phosphate + H2O = alpha,alpha-trehalose + phosphate [RHEA:23420]
